Pyridoxine 5'-phosphate biosynthesis in Maribacter vaceletii

Class: Cofactor biosynthesis. Proteins placed by automatic annotation (unreviewed entries).

Sub-pathway: pyridoxine 5'-phosphate from D-erythrose 4-phosphate
Step 3 of 5: phosphoserine transaminase (EC 2.6.1.52). Genes: serC (CLV91_1600, A0A495E7H6)
  4-(phosphooxy)-L-threonine + 2-oxoglutarate = (R)-3-hydroxy-2-oxo-4-phosphooxybutanoate + L-glutamate [RHEA:16573]
  O-phospho-L-serine + 2-oxoglutarate = 3-phosphooxypyruvate + L-glutamate [RHEA:14329]
Step 5 of 5: pyridoxine 5'-phosphate synthase (EC 2.6.99.2). Genes: pdxJ (CLV91_0131, A0A495EAZ3)
  3-amino-2-oxopropyl phosphate + 1-deoxy-D-xylulose 5-phosphate = pyridoxine 5'-phosphate + phosphate + 2 H2O + H(+) [RHEA:15265]
